MapMan bin: Cell division > cytokinesis > preprophase microtubule organization > TON1-TRM-PP2A (TTP) preprophase band formation complex > PP2A protein phosphatase subcomplex
Species: Solanum tuberosum
Database: MapMan bin assignment (Mercator4 v7, UniTato)
Identifier: 12.4.1.2.3
Parent bin: Cell division > cytokinesis > preprophase microtubule organization > TON1-TRM-PP2A (TTP) preprophase band formation complex
Child terms with annotated genes: 12 > 4 > 1 > 2 > 3 > 1 (6); 12 > 4 > 1 > 2 > 3 > 2 (3); 12 > 4 > 1 > 2 > 3 > 3 (1); Cell division > cytokinesis > preprophase microtubule organization > TON1-TRM-PP2A (TTP) preprophase band formation complex > PP2A protein phosphatase subcomplex > regulatory component *(SAP190) (4)

12 > 4 > 1 > 2 > 3 > 1 (6):
- Soltu.DM.01G001500
- Soltu.DM.01G010360
- Soltu.DM.01G013460
- Soltu.DM.01G028660
- Soltu.DM.04G000130
- Soltu.DM.05G006870

12 > 4 > 1 > 2 > 3 > 2 (3):
- Soltu.DM.06G025160
- Soltu.DM.04G001870
- Soltu.DM.05G002820

12 > 4 > 1 > 2 > 3 > 3 (1):
- Soltu.DM.01G022380

Cell division > cytokinesis > preprophase microtubule organization > TON1-TRM-PP2A (TTP) preprophase band formation complex > PP2A protein phosphatase subcomplex > regulatory component *(SAP190) (4):
Soltu.DM.02G012810 Soltu.DM.06G006220 Soltu.DM.06G030540 Soltu.DM.11G022980
